EMBL GEMs Rhizobium flavum YW14: Tyrosine metabolism
Organism: Rhizobium flavum YW14
3 reactions and 2 genes.
The model file names no subsystems; reactions are grouped by the subsystem or pathway that their identifiers have in BiGG, VMH, KEGG or MetaCyc, so a group may be only a fragment of its pathway.

1. 4 carboxy 2 hydroxymuconate 6 semialdehyde dehydrogenase, EC 1.2.1.60
   H2O + NAD+ + 2-Hydroxy-5-carboxymethylmuconate-Semialdehyde -> 2 H+ + NADH + 5-Carboxymethyl-2-hydroxymuconate  (cytosol)

2. 2-hydroxyhepta-2,4-diene-1,7-dioate isomerase
   2-Hydroxyhepta-2-4-dienedioate <-> 2-Oxohept-3-ene-1,7-dioate  (cytosol)
   Genes: WP_077548752.1 or WP_077549381.1

3. 2-oxo-hept-3-ene-1,7-dioate hydratase, EC 4.2.1.-
   H2O + 2-Oxohept-3-ene-1,7-dioate -> 2,4-Dihydroxyhept-2-enedioate  (cytosol)

Genes: WP_077548752.1, WP_077549381.1